# RNA processing > organelle machinery > RNA homeostasis > ribonuclease activities > endoribonuclease (MNU)

Organism: Cucumis sativus
Source: MapMan bin assignment (MapMan store resource 536)

Genes assigned to this bin (1):
- csav3_2g018000

Identifier: 16.6.3.1.5
Parent bin: RNA processing > organelle machinery > RNA homeostasis > ribonuclease activities
